Lipoprotein biosynthesis (N-acyl transfer) in Cellulomonas carbonis T26

Class: Protein modification. Proteins placed by automatic annotation (unreviewed entries).

Member: apolipoprotein N-acyltransferase (EC 2.3.1.269). Genes: lnt (N868_16755, A0A0A0BQ31), lnt (N868_07500, A0A0A0BUV9), lnt (N868_00295, A0A0A0C044)
  N-terminal S-1,2-diacyl-sn-glyceryl-L-cysteinyl-[lipoprotein] + a glycerophospholipid = N-acyl-S-1,2-diacyl-sn-glyceryl-L-cysteinyl-[lipoprotein] + a 2-acyl-sn-glycero-3-phospholipid + H(+) [RHEA:48228]
